Organism: Brassica oleracea
Source: MapMan bin assignment (PLAZA 5.0)

Genes assigned to this bin (5):
BolC1t05927H, BolC1t05931H, BolC3t14196H, BolC5t35120H, BolC9t57166H

MapMan bin: RNA processing > pre-mRNA splicing > spliceosome-associated non-snRNP factor activities > splicing factor (PTB)
Identifier: 16.2.6.7
Parent bin: RNA processing > pre-mRNA splicing > spliceosome-associated non-snRNP factor activities
